# PRL
Organism: Callithrix jacchus

Receptors in cell-cell communication lists:
1. PRLR: listed by ConnectomeDB2025; inferred from the human pair; PMID 22325776